Cell wall organisation > cutin and suberin > biosynthesis regulation > transcription factor (SHN)
Panicum hallii, MapMan bin assignment (PLAZA 5.0)

Identifier: 21.9.3.1
Parent bin: Cell wall organisation > cutin and suberin > biosynthesis regulation

Genes assigned to this bin (2):
- Pahal.1G078700
- Pahal.4G089400
